Organism: Ictidomys tridecemlineatus. Proteins placed by automatic annotation (unreviewed entries).

Sub-pathway: pyridoxine 5'-phosphate from D-erythrose 4-phosphate
Step 3 of 5: phosphoserine transaminase (EC 2.6.1.52). Genes: Psat1 (I3N3D9)
  O-phospho-L-serine + 2-oxoglutarate = 3-phosphooxypyruvate + L-glutamate [RHEA:14329]

Pathway: pyridoxine 5'-phosphate biosynthesis (cofactor biosynthesis) in Ictidomys tridecemlineatus.
